Chromatin organisation > post-translational histone modification > PRC1 bifunctional histone ubiquitination and methylation reader complex > core components > LHP1-regulatory component ELP1
Eucalyptus grandis, MapMan bin assignment (PLAZA 5.0)

Identifier: 12.3.6.1.5
Parent bin: Chromatin organisation > post-translational histone modification > PRC1 bifunctional histone ubiquitination and methylation reader complex > core components

Genes assigned to this bin (1):
- LOC104426082 (WD repeat and HMG-box DNA-binding protein 1)
